L-methionine biosynthesis via de novo pathway in Acidovorax kalamii

Class: Amino-acid biosynthesis. Proteins placed by automatic annotation (unreviewed entries).

Sub-pathway: L-homoserine from L-aspartate
Step 1 of 3: aspartate kinase (EC 2.7.2.4). Genes: CBY09_05915 (A0A235ES40)
  L-aspartate + ATP = 4-phospho-L-aspartate + ADP [RHEA:23776]
Step 2 of 3: aspartate-semialdehyde dehydrogenase (EC 1.2.1.11). Genes: asd (CBY09_01175, A0A235ETP6)
  L-aspartate 4-semialdehyde + phosphate + NADP(+) = 4-phospho-L-aspartate + NADPH + H(+) [RHEA:24284]

Sub-pathway: L-methionine from L-homocysteine (MetE route)
Step 1 of 1: 5-methyltetrahydropteroyltriglutamate--homocysteine S-methyltransferase (EC 2.1.1.14). Genes: metE (CBY09_19140, A0A235EKE4)
  5-methyltetrahydropteroyltri-L-glutamate + L-homocysteine = tetrahydropteroyltri-L-glutamate + L-methionine [RHEA:21196]

Sub-pathway: L-methionine from L-homocysteine (MetH route)
Step 1 of 1: methionine synthase (EC 2.1.1.13). Genes: CBY09_13170 (A0A235EMB9)
  (6S)-5-methyl-5,6,7,8-tetrahydrofolate + L-homocysteine = (6S)-5,6,7,8-tetrahydrofolate + L-methionine [RHEA:11172]

Sub-pathway: O-succinyl-L-homoserine from L-homoserine
Step 1 of 1: homoserine O-succinyltransferase (EC 2.3.1.46). Genes: metXS (CBY09_12090, A0A235ELS3)
  L-homoserine + succinyl-CoA = O-succinyl-L-homoserine + CoA [RHEA:22008]

Not placed at a step:
Other members. Genes: CBY09_12255 (A0A235EL29), CBY09_01275 (A0A235ETR0)
